Cobalamine/B12 biosynthesis in Aurantimonas HBX-1

Genome GCF_021391535.1 (Alphaproteobacteria); 21 of 24 orthologous groups present.

- CysG, Uroporphyrinogen-III C-methyltransferase (COG0007; EC 2.1.1.107): LXB15_RS14750 (WP_233953190.1, 488 aa)
  uroporphyrinogen III + 2 S-adenosyl-L-methionine = precorrin-2 + 2 S-adenosyl-L-homocysteine + H(+)
- CobF, Precorrin-2 methylase (COG2243; EC 2.1.1.130): LXB15_RS17610 (WP_233949681.1, 247 aa)
  precorrin-2 + S-adenosyl-L-methionine = precorrin-3A + S-adenosyl-L-homocysteine + H(+)
- CobJ, Precorrin-3B methylase (COG1010; EC 2.1.1.131): LXB15_RS17605 (WP_233949680.1, 604 aa)
  precorrin-3B + S-adenosyl-L-methionine = precorrin-4 + S-adenosyl-L-homocysteine + 3 H(+)
- CobM, Precorrin-4 methylase (COG2875; EC 2.1.1.133;EC 2.1.1.271): LXB15_RS17595 (WP_233949678.1, 258 aa)
  precorrin-4 + S-adenosyl-L-methionine = precorrin-5 + S-adenosyl-L-homocysteine; Co-precorrin-4 + S-adenosyl-L-methionine = Co-precorrin-5A + S-adenosyl-L-homocysteine + H(+)
- CobK, Precorrin-6x reductase (COG2099; EC 1.3.1.54): LXB15_RS17590 (WP_233949677.1, 248 aa)
  precorrin-6B + NADP(+) = precorrin-6A + NADPH + 2 H(+)
- CobL, Precorrin-6B methylase 1 (COG2241; EC 2.1.1.132): LXB15_RS17615 (WP_233953227.1, 405 aa)
  precorrin-6B + 2 S-adenosyl-L-methionine = precorrin-8X + 2 S-adenosyl-L-homocysteine + CO2 + 3 H(+)
- CobL, Precorrin-6B methylase 2 (COG2242; EC 2.1.1.132): LXB15_RS17615 (WP_233953227.1, 405 aa)
  precorrin-6B + 2 S-adenosyl-L-methionine = precorrin-8X + 2 S-adenosyl-L-homocysteine + CO2 + 3 H(+)
- CobH, Precorrin-8X methylmutase CbiC/CobH (COG2082; EC 5.4.99.61): LXB15_RS17620 (WP_233953228.1, 226 aa)
  precorrin-8X + 3 H(+) = hydrogenobyrinate
- CobB, Cobyrinic acid a,c-diamide synthase (COG1797; EC 6.3.5.9;EC6.3.5.11): LXB15_RS17580 (WP_233949675.1, 433 aa)
  hydrogenobyrinate + 2 L-glutamine + 2 ATP + 2 H2O = hydrogenobyrinate a,c-diamide + 2 L-glutamate + 2 ADP + 2 phosphate + 2 H(+); cob(II)yrinate + 2 L-glutamine + 2 ATP + 2 H2O = cob(II)yrinate a,c diamide + 2 L-glutamate + 2 ADP + 2 phosphate + 2 H(+)
- CobN, Cobalamin biosynthesis protein CobN, Mg-chelatase (COG1429; EC 6.6.1.2): LXB15_RS06290 (WP_233951733.1, 1247 aa), LXB15_RS13335 (WP_233948917.1, 1396 aa)
  hydrogenobyrinate a,c-diamide + Co(2+) + ATP + H2O = cob(II)yrinate a,c diamide + ADP + phosphate + 5 H(+)
- CobT2, Cobalamin biosynthesis cobaltochelatase CobT subunit (COG4547; EC 6.6.1.2): LXB15_RS01830 (WP_233950596.1, 639 aa)
  hydrogenobyrinate a,c-diamide + Co(2+) + ATP + H2O = cob(II)yrinate a,c diamide + ADP + phosphate + 5 H(+)
- BtuR, ATP:corrinoid adenosyltransferase (COG2109; EC 2.5.1.17): LXB15_RS13345 (WP_233953166.1, 202 aa)
  (1) 2 cob(II)alamin + reduced [electron-transfer flavoprotein] + 2 ATP = 2 adenosylcob(III)alamin + 2 triphosphate + oxidized [electron-transfer flavoprotein] + 3 H(+). (2) 2 cob(II)yrinate a,c diamide + reduced [electron-transfer flavoprotein] + 2 ATP = 2 adenosylcob(III)yrinate a,c-diamide + 2 triphosphate + oxidized [electron-transfer flavoprotein] + 3 H(+)
- PduO, Cob(II)alamin adenosyltransferase (COG2096; EC 2.5.1.17): LXB15_RS01665 (WP_233950566.1, 188 aa)
  (1) 2 cob(II)alamin + reduced [electron-transfer flavoprotein] + 2 ATP = 2 adenosylcob(III)alamin + 2 triphosphate + oxidized [electron-transfer flavoprotein] + 3 H(+). (2) 2 cob(II)yrinate a,c diamide + reduced [electron-transfer flavoprotein] + 2 ATP = 2 adenosylcob(III)yrinate a,c-diamide + 2 triphosphate + oxidized [electron-transfer flavoprotein] + 3 H(+)
- CobQ, Cobyric acid synthase (COG1492; EC 6.3.5.10): LXB15_RS17635 (WP_233953229.1, 505 aa)
  adenosylcob(III)yrinate a,c-diamide + 4 L-glutamine + 4 ATP + 4 H2O = adenosylcob(III)yrate + 4 L-glutamate + 4 ADP + 4 phosphate + 4 H(+)
- CbiB, Cobalamin biosynthesis protein CobD/CbiB (COG1270; EC 6.3.1.10): LXB15_RS17570 (WP_233949673.1, 325 aa)
  (1) (R)-1-aminopropan-2-yl phosphate + adenosylcob(III)yrate + ATP = adenosylcob(III)inamide phosphate + ADP + phosphate + H(+). (2) (R)-1-aminopropan-2-ol + adenosylcob(III)yrate + ATP = adenosylcob(III)inamide + ADP + phosphate + H(+)
- CobU, Adenosyl cobinamide kinase/adenosyl cobinamide phosphate guanylyltransferase (COG2087; EC 2.7.7.62;EC 2.7.1.156): LXB15_RS13325 (WP_233948915.1, 175 aa)
  adenosylcob(III)inamide phosphate + GTP + H(+) = adenosylcob(III)inamide-GDP + diphosphate; (1) adenosylcob(III)inamide + GTP = adenosylcob(III)inamide phosphate + GDP + H(+). (2) adenosylcob(III)inamide + ATP = adenosylcob(III)inamide phosphate + ADP + H(+)
- CobS, Cobalamin synthase CobS (adenosylcobinamide-GDP ribazoletransferase) (COG0368; EC 2.7.8.26): LXB15_RS17565 (WP_233949672.1, 256 aa)
  (1) alpha-ribazole + adenosylcob(III)inamide-GDP = adenosylcob(III)alamin + GMP + H(+). (2) alpha-ribazole 5'-phosphate + adenosylcob(III)inamide-GDP = adenosylcob(III)alamin 5'-phosphate + GMP + H(+)
- SirB, Sirohydrochlorin ferrochelatase (COG2138; EC 4.99.1.3): LXB15_RS17625 (WP_233949682.1, 402 aa)
  (1) Co-sirohydrochlorin + 2 H(+) = sirohydrochlorin + Co(2+). (2) Co-precorrin-2 + 3 H(+) = precorrin-2 + Co(2+)
- CbiG, Cobalt-precorrin 5A hydrolase (COG2073; EC 3.7.1.12): LXB15_RS17605 (WP_233949680.1, 604 aa)
  Co-precorrin-5A + H2O = Co-precorrin-5B + acetaldehyde + H(+)
- CbiD, Cobalt-precorrin-5B methyltransferase (COG1903; EC 2.1.1.195): LXB15_RS17585 (WP_233949676.1, 374 aa)
  Co-precorrin-5B + S-adenosyl-L-methionine = Co-precorrin-6A + S-adenosyl-L-homocysteine
- CobT, NaMN:DMB phosphoribosyltransferase (COG2038; EC 2.4.2.21): LXB15_RS17560 (WP_233949671.1, 338 aa)
  5,6-dimethylbenzimidazole + nicotinate beta-D-ribonucleotide = alpha-ribazole 5'-phosphate + nicotinate + H(+)
Not found in this genome: CobY (COG2266), CbiK (COG4822), CbiZ (COG1865)
